# Ether lipid metabolism - Ectopseudomonas oleovorans
KEGG pathway ppse00565
Organism: Ectopseudomonas oleovorans (Prokaryotes > Bacteria > other Gammaproteobacteria > Ectopseudomonas)
Derived from the reference map by orthology, which does not show that the pathway is active here.
Class: Metabolism > Lipid metabolism

[Reactions]
* 1-(1-Alkenyl)-sn-glycero-3-phosphocholine => sn-Glycero-3-phosphocholine. 1-(1-Alkenyl)-sn-glycero-3-phosphocholine + H2O <=> Aldehyde + sn-Glycero-3-phosphocholine (R02745, EC 3.3.2.2). Catalysed by alkenylglycerophosphocholine hydrolase: BN5_2891.
* sn-Glycero-3-phosphoethanolamine => 1-(1-Alkenyl)-sn-glycero-3-phosphoethanolamine. 1-(1-Alkenyl)-sn-glycero-3-phosphoethanolamine + H2O <=> Aldehyde + sn-Glycero-3-phosphoethanolamine (R03415, EC 3.3.2.2). Catalysed by alkenylglycerophosphocholine hydrolase: BN5_2891.
* Acylglycerone phosphate => O-Alkylglycerone phosphate. Acylglycerone phosphate + Long-chain alcohol <=> O-Alkylglycerone phosphate + Long-chain acid anion (R04311, EC 2.5.1.26). Catalysed by alkyldihydroxyacetonephosphate synthase: BN5_1367.
